Tyrosine metabolism - Actinomyces gaoshouyii
KEGG pathway actp00350
Organism: Actinomyces gaoshouyii (Prokaryotes > Bacteria > Actinomycetota > Actinomyces)
Projected from a reference pathway through KEGG orthologs, so not all of it need apply to this organism.
Class: Metabolism > Amino acid metabolism

## Reactions
L-Tyrosine <=> 3-(4-Hydroxyphenyl)pyruvate. L-Tyrosine + 2-Oxoglutarate <=> 3-(4-Hydroxyphenyl)pyruvate + L-Glutamate (R00734, EC 2.6.1.1, 2.6.1.9). Catalysed by aspartate aminotransferase: B6G06_01870; histidinol-phosphate aminotransferase: B6G06_00165, B6G06_05535.
